L-methionine biosynthesis via salvage pathway in Defluviitalea raffinosedens

Class: Amino-acid biosynthesis. Proteins placed by automatic annotation (unreviewed entries).

Sub-pathway: S-methyl-5-thio-alpha-D-ribose 1-phosphate from S-methyl-5'-thioadenosine (hydrolase route)
Step 1 of 2: adenosylhomocysteine nucleosidase (EC 3.2.2.9). Genes: GND95_02995 (A0A7C8HGR0)
  5'-deoxyadenosine + H2O = 5-deoxy-D-ribose + adenine [RHEA:29859]

Sub-pathway: L-methionine from S-methyl-5-thio-alpha-D-ribose 1-phosphate
Step 1 of 6: S-methyl-5-thioribose-1-phosphate isomerase (EC 5.3.1.23). Genes: mtnA (GND95_11125, A0A7C8HDT0)
  5-(methylsulfanyl)-alpha-D-ribose 1-phosphate = 5-(methylsulfanyl)-D-ribulose 1-phosphate [RHEA:19989]
